MapMan bin: Protein biosynthesis > ribosome biogenesis > rRNA biosynthesis > post-transcriptional rRNA modification > pseudouridylation > H/ACA small nucleolar ribonucleoprotein (snoRNP) rRNA pseudouridylation complex > core component Gar1
Species: Manihot esculenta
Database: MapMan bin assignment (MapMan store resource 540)
Identifier: 17.1.1.2.2.1.2
Parent bin: Protein biosynthesis > ribosome biogenesis > rRNA biosynthesis > post-transcriptional rRNA modification > pseudouridylation > H/ACA small nucleolar ribonucleoprotein (snoRNP) rRNA pseudouridylation complex

Genes assigned to this bin (2):
- LOC110622385 (putative H/ACA ribonucleoprotein complex subunit 1-like protein 1)
- LOC110621148 (putative H/ACA ribonucleoprotein complex subunit 1-like protein 1)
